Pathway: Ubiquinone and other terpenoid-quinone biosynthesis - Vibrio qinghaiensis
KEGG pathway vqi00130
Organism: Vibrio qinghaiensis (Prokaryotes > Bacteria > other Gammaproteobacteria > Vibrio)
Projected from a reference pathway through KEGG orthologs, so not all of it need apply to this organism.
Class: Metabolism > Metabolism of cofactors and vitamins

[Menaquinone biosynthesis, chorismate (+ polyprenyl-PP) => menaquinol (module M00116, complete in this genome)]
1) Chorismate <=> Isochorismate (R01717, EC 5.4.4.2). Catalysed by isochorismate synthase: CCZ37_04350; menaquinone-specific isochorismate synthase: CCZ37_08605.
2) Isochorismate => 2-Succinyl-5-enolpyruvyl-6-hydroxy-3-cyclohexene-1-carboxylate. Isochorismate + 2-Oxoglutarate <=> 2-Succinyl-5-enolpyruvyl-6-hydroxy-3-cyclohexene-1-carboxylate + CO2 (R08165, EC 2.2.1.9). Catalysed by 2-succinyl-5-enolpyruvyl-6-hydroxy-3-cyclohexene-1-carboxylate synthase: CCZ37_08600.
3) 2-Succinyl-5-enolpyruvyl-6-hydroxy-3-cyclohexene-1-carboxylate => (1R,6R)-6-Hydroxy-2-succinylcyclohexa-2,4-diene-1-carboxylate. 2-Succinyl-5-enolpyruvyl-6-hydroxy-3-cyclohexene-1-carboxylate <=> (1R,6R)-6-Hydroxy-2-succinylcyclohexa-2,4-diene-1-carboxylate + Pyruvate (R08166, EC 4.2.99.20). Catalysed by 2-succinyl-6-hydroxy-2,4-cyclohexadiene-1-carboxylate synthase: CCZ37_08595.
4) (1R,6R)-6-Hydroxy-2-succinylcyclohexa-2,4-diene-1-carboxylate => 2-Succinylbenzoate. 2-Succinylbenzoate + H2O <=> (1R,6R)-6-Hydroxy-2-succinylcyclohexa-2,4-diene-1-carboxylate (R04031, EC 4.2.1.113). Catalysed by o-succinylbenzoate synthase: CCZ37_08585.
5) 2-Succinylbenzoate => 2-Succinylbenzoyl-CoA. ATP + 2-Succinylbenzoate + CoA <=> AMP + Diphosphate + 2-Succinylbenzoyl-CoA (R04030, EC 6.2.1.26). Catalysed by o-succinylbenzoate---CoA ligase: CCZ37_08580.
6) 2-Succinylbenzoyl-CoA <=> 1,4-Dihydroxy-2-naphthoyl-CoA. 2-Succinylbenzoyl-CoA <=> 1,4-Dihydroxy-2-naphthoyl-CoA + H2O (R07263, EC 4.1.3.36). Catalysed by naphthoate synthase: CCZ37_08590.
7) 1,4-Dihydroxy-2-naphthoyl-CoA => 1,4-Dihydroxy-2-naphthoate. 1,4-Dihydroxy-2-naphthoyl-CoA + H2O <=> 1,4-Dihydroxy-2-naphthoate + CoA (R07262, EC 3.1.2.28). Catalysed by 1,4-dihydroxy-2-naphthoyl-CoA hydrolase: CCZ37_15605.
8) 1,4-Dihydroxy-2-naphthoate + all-trans-Polyprenyl diphosphate => Demethylmenaquinol. all-trans-Polyprenyl diphosphate + 1,4-Dihydroxy-2-naphthoate <=> Demethylmenaquinol + Diphosphate + CO2 (R10757, EC 2.5.1.74). Catalysed by 1,4-dihydroxy-2-naphthoate polyprenyltransferase: CCZ37_11890.
9) Demethylmenaquinol => Menaquinol. Demethylmenaquinol + S-Adenosyl-L-methionine <=> Menaquinol + S-Adenosyl-L-homocysteine (R09736, EC 2.1.1.163). Catalysed by demethylmenaquinone methyltransferase / 2-methoxy-6-polyprenyl-1,4-benzoquinol methylase: CCZ37_13020.

[Ubiquinone biosynthesis, prokaryotes, chorismate (+ polyprenyl-PP) => ubiquinol (module M00117, complete in this genome)]
1) Chorismate <=> 4-Hydroxybenzoate. 4-Hydroxybenzoate + Pyruvate <=> Chorismate (R01302, EC 4.1.3.40). Catalysed by chorismate lyase: CCZ37_00775.
2) 4-Hydroxybenzoate + all-trans-Polyprenyl diphosphate => 4-Hydroxy-3-polyprenylbenzoate. all-trans-Polyprenyl diphosphate + 4-Hydroxybenzoate <=> 4-Hydroxy-3-polyprenylbenzoate + Diphosphate (R05000, EC 2.5.1.39). Catalysed by 4-hydroxybenzoate polyprenyltransferase: CCZ37_00780.
3) 4-Hydroxy-3-polyprenylbenzoate => 2-Polyprenylphenol. 2-Polyprenylphenol + CO2 <=> 4-Hydroxy-3-polyprenylbenzoate (R04985, EC 4.1.1.98). Catalysed by 4-hydroxy-3-polyprenylbenzoate decarboxylase: CCZ37_00545; flavin prenyltransferase: CCZ37_11220.
4) 2-Polyprenylphenol => 2-Polyprenyl-6-hydroxyphenol. 2-Polyprenylphenol + NADPH + H+ + Oxygen <=> 2-Polyprenyl-6-hydroxyphenol + NADP+ + H2O (R08768, EC 1.14.13.240). Catalysed by 2-polyprenylphenol 6-hydroxylase: CCZ37_10840.
5) 2-Polyprenyl-6-hydroxyphenol => 2-Polyprenyl-6-methoxyphenol. 2-Polyprenyl-6-hydroxyphenol + S-Adenosyl-L-methionine <=> 2-Polyprenyl-6-methoxyphenol + S-Adenosyl-L-homocysteine (R08769, EC 2.1.1.222). Catalysed by 2-polyprenyl-6-hydroxyphenyl methylase / 3-demethylubiquinone-9 3-methyltransferase: CCZ37_06000.
6) 2-Polyprenyl-6-methoxyphenol => 2-Methoxy-6-all-trans-polyprenyl-1,4-benzoquinol. 2-Polyprenyl-6-methoxyphenol + Oxygen <=> 2-Methoxy-6-all-trans-polyprenyl-1,4-benzoquinol + H2O (R12658, EC 1.14.13.-). Catalysed by 2-octaprenyl-6-methoxyphenol hydroxylase: CCZ37_10845.
7) 2-Methoxy-6-all-trans-polyprenyl-1,4-benzoquinol => 5-Methoxy-2-methyl-3-(all-trans-polyprenyl)benzene-1,4-diol. S-Adenosyl-L-methionine + 2-Methoxy-6-all-trans-polyprenyl-1,4-benzoquinol <=> S-Adenosyl-L-homocysteine + 5-Methoxy-2-methyl-3-(all-trans-polyprenyl)benzene-1,4-diol (R09737, EC 2.1.1.201). Catalysed by demethylmenaquinone methyltransferase / 2-methoxy-6-polyprenyl-1,4-benzoquinol methylase: CCZ37_13020.
8) 5-Methoxy-2-methyl-3-(all-trans-polyprenyl)benzene-1,4-diol => 3-Demethylubiquinol. 5-Methoxy-2-methyl-3-(all-trans-polyprenyl)benzene-1,4-diol + Reduced acceptor + Oxygen <=> 3-Demethylubiquinol + Acceptor + H2O (R12067, EC 1.14.99.60). Catalysed by 3-demethoxyubiquinol 3-hydroxylase: ubiF (CCZ37_04070).
9) 3-Demethylubiquinol => Ubiquinol. S-Adenosyl-L-methionine + 3-Demethylubiquinol <=> S-Adenosyl-L-homocysteine + Ubiquinol (R12657, EC 2.1.1.64). Catalysed by 2-polyprenyl-6-hydroxyphenyl methylase / 3-demethylubiquinone-9 3-methyltransferase: CCZ37_06000.

[Ubiquinone biosynthesis, O2-independent, prokaryotes, chorismate (+ polyprenyl-PP) => ubiquinol (module M00989, complete in this genome)]
1) Chorismate <=> 4-Hydroxybenzoate. Reaction R01302 (CCZ37_00775), as in step 1 of module M00117.
2) 4-Hydroxybenzoate + all-trans-Polyprenyl diphosphate => 4-Hydroxy-3-polyprenylbenzoate. Reaction R05000 (CCZ37_00780), as in step 2 of module M00117.
3) 4-Hydroxy-3-polyprenylbenzoate => 2-Polyprenylphenol. Reaction R04985 (CCZ37_00545, CCZ37_11220), as in step 3 of module M00117.
4) 2-Polyprenylphenol => 2-Polyprenyl-6-hydroxyphenol. 2-Polyprenylphenol + Prephenate + Acceptor <=> 2-Polyprenyl-6-hydroxyphenol + Phenylpyruvate + CO2 + Reduced acceptor (R13439, EC 1.97.1.15). Catalysed by 2-(all-trans-polyprenyl)phenol 6-hydroxylase (prephenate) UbiU: CCZ37_02865; 2-(all-trans-polyprenyl)phenol 6-hydroxylase (prephenate) UbiV: CCZ37_02860.
5) 2-Polyprenyl-6-hydroxyphenol => 2-Polyprenyl-6-methoxyphenol. Reaction R08769 (CCZ37_06000), as in step 5 of module M00117.
6) 2-Polyprenyl-6-methoxyphenol => 2-Methoxy-6-all-trans-polyprenyl-1,4-benzoquinol. 2-Polyprenyl-6-methoxyphenol + Prephenate + Acceptor <=> 2-Methoxy-6-all-trans-polyprenyl-1,4-benzoquinol + Phenylpyruvate + CO2 + Reduced acceptor (R13440, EC 1.97.1.15). Catalysed by 2-(all-trans-polyprenyl)phenol 6-hydroxylase (prephenate) UbiU: CCZ37_02865; 2-(all-trans-polyprenyl)phenol 6-hydroxylase (prephenate) UbiV: CCZ37_02860.
7) 2-Methoxy-6-all-trans-polyprenyl-1,4-benzoquinol => 5-Methoxy-2-methyl-3-(all-trans-polyprenyl)benzene-1,4-diol. Reaction R09737 (CCZ37_13020), as in step 7 of module M00117.
8) 5-Methoxy-2-methyl-3-(all-trans-polyprenyl)benzene-1,4-diol => 3-Demethylubiquinol. 5-Methoxy-2-methyl-3-(all-trans-polyprenyl)benzene-1,4-diol + Prephenate + Acceptor <=> 3-Demethylubiquinol + Phenylpyruvate + CO2 + Reduced acceptor (R13441, EC 1.97.1.15). Catalysed by 2-(all-trans-polyprenyl)phenol 6-hydroxylase (prephenate) UbiU: CCZ37_02865; 2-(all-trans-polyprenyl)phenol 6-hydroxylase (prephenate) UbiV: CCZ37_02860.
9) 3-Demethylubiquinol => Ubiquinol. Reaction R12657 (CCZ37_06000), as in step 9 of module M00117.

[Further reactions]
* Phylloquinone => Phylloquinol. Phylloquinone + NADH + H+ <=> Phylloquinol + NAD+ (R03816, EC 1.6.5.2). Catalysed by NAD(P)H dehydrogenase (quinone): wrbA (CCZ37_09410).
* Links 2-Polyprenyl-3-methyl-6-methoxy-1,4-benzoquinone and 2-Polyprenyl-3-methyl-5-hydroxy-6-methoxy-1,4-benzoquinone. 2-Polyprenyl-3-methyl-6-methoxy-1,4-benzoquinone + Reduced acceptor + Oxygen <=> 2-Polyprenyl-3-methyl-5-hydroxy-6-methoxy-1,4-benzoquinone + Acceptor + H2O (R08775, EC 1.14.13.-). Catalysed by 3-demethoxyubiquinol 3-hydroxylase: ubiF.
* Menaquinone => Menaquinol. Menaquinone + H+ + NADH <=> Menaquinol + NAD+ (R02964, EC 1.6.5.2). Catalysed by NAD(P)H dehydrogenase (quinone): wrbA.
* 3-(4-Hydroxyphenyl)pyruvate => Homogentisate. 3-(4-Hydroxyphenyl)pyruvate + Oxygen <=> Homogentisate + CO2 (R02521, EC 1.13.11.27). Catalysed by 4-hydroxyphenylpyruvate dioxygenase: hppD (CCZ37_06620).
* 2-Polyprenyl-6-methoxyphenol + Oxygen <=> 2-Polyprenyl-6-methoxy-1,4-benzoquinone + H2O (R08773, EC 1.14.13.-). Catalysed by 2-octaprenyl-6-methoxyphenol hydroxylase: CCZ37_10845.
* 2-Polyprenyl-6-methoxy-1,4-benzoquinone + S-Adenosyl-L-methionine <=> 2-Polyprenyl-3-methyl-6-methoxy-1,4-benzoquinone + S-Adenosyl-L-homocysteine (R08774). Catalysed by demethylmenaquinone methyltransferase / 2-methoxy-6-polyprenyl-1,4-benzoquinol methylase: CCZ37_13020.

[Other genes on the map]
* CCZ37_02875: SCP2 domain-containing protein [K24843]

[Modules complete in this genome]
* Menaquinone biosynthesis, chorismate (+ polyprenyl-PP) => menaquinol (M00116)
* Ubiquinone biosynthesis, prokaryotes, chorismate (+ polyprenyl-PP) => ubiquinol (M00117)
* Ubiquinone biosynthesis, O2-independent, prokaryotes, chorismate (+ polyprenyl-PP) => ubiquinol (M00989)
